# Pentose phosphate pathway - Komagataeibacter nataicola
KEGG pathway kna00030
Organism: Komagataeibacter nataicola (Prokaryotes > Bacteria > Alphaproteobacteria > Komagataeibacter)
The steps and any description are KEGG's general ones. This genome's genes are matched to them by orthology.
Class: Metabolism > Carbohydrate metabolism

[Pentose phosphate pathway (Pentose phosphate cycle) (module M00004, complete in this genome)]
1. beta-D-Glucose 6-phosphate => D-Glucono-1,5-lactone 6-phosphate. beta-D-Glucose 6-phosphate + NADP+ <=> D-Glucono-1,5-lactone 6-phosphate + NADPH + H+ (R02736, EC 1.1.1.363, 1.1.1.49). Catalysed by glucose-6-phosphate 1-dehydrogenase: B0W47_03615, B0W47_09925, B0W47_08150, B0W47_15605. Alternatively: beta-D-Glucose 6-phosphate + NAD+ <=> D-Glucono-1,5-lactone 6-phosphate + NADH + H+ (R10907, EC 1.1.1.363). Catalysed by glucose-6-phosphate 1-dehydrogenase: B0W47_03615, B0W47_09925, B0W47_08150, B0W47_15605.
2. D-Glucono-1,5-lactone 6-phosphate => 6-Phospho-D-gluconate. D-Glucono-1,5-lactone 6-phosphate + H2O <=> 6-Phospho-D-gluconate (R02035, EC 3.1.1.31). Catalysed by 6-phosphogluconolactonase: B0W47_08135, B0W47_15615; 6-phosphogluconolactonase: B0W47_02645.
3. 6-Phospho-D-gluconate => D-Ribulose 5-phosphate. 6-Phospho-D-gluconate + NADP+ <=> D-Ribulose 5-phosphate + CO2 + NADPH + H+ (R01528, EC 1.1.1.44). Catalysed by 6-phosphogluconate dehydrogenase: B0W47_08155, B0W47_15600. Alternatively: 6-Phospho-D-gluconate + NAD+ <=> D-Ribulose 5-phosphate + CO2 + NADH + H+ (R10221, EC 1.1.1.343). Catalysed by 6-phosphogluconate dehydrogenase: B0W47_08155, B0W47_15600.
4. D-Ribulose 5-phosphate <=> D-Xylulose 5-phosphate (R01529, EC 5.1.3.1). Catalysed by ribulose-phosphate 3-epimerase: B0W47_12000.
5. From the product of step 3: D-Ribulose 5-phosphate <=> D-Ribose 5-phosphate. D-Ribose 5-phosphate <=> D-Ribulose 5-phosphate (R01056, EC 5.3.1.6). Catalysed by ribose 5-phosphate isomerase A: B0W47_08130, B0W47_15620.
6. D-Ribose 5-phosphate + D-Xylulose 5-phosphate <=> Sedoheptulose 7-phosphate + D-Glyceraldehyde 3-phosphate. Sedoheptulose 7-phosphate + D-Glyceraldehyde 3-phosphate <=> D-Ribose 5-phosphate + D-Xylulose 5-phosphate (R01641, EC 2.2.1.1). Catalysed by transketolase: B0W47_08165, B0W47_15590, B0W47_12405.
7. Sedoheptulose 7-phosphate + D-Glyceraldehyde 3-phosphate <=> D-Erythrose 4-phosphate + D-Fructose 6-phosphate (R08575, EC 2.2.1.2). Catalysed by transaldolase / glucose-6-phosphate isomerase: B0W47_08160, B0W47_15595.
8. D-Erythrose 4-phosphate + D-Xylulose 5-phosphate <=> D-Fructose 6-phosphate + D-Glyceraldehyde 3-phosphate. D-Fructose 6-phosphate + D-Glyceraldehyde 3-phosphate <=> D-Erythrose 4-phosphate + D-Xylulose 5-phosphate (R01067, EC 2.2.1.1). Catalysed by transketolase: B0W47_08165, B0W47_15590, B0W47_12405.
9. D-Fructose 6-phosphate <=> alpha-D-Glucose 6-phosphate. alpha-D-Glucose 6-phosphate <=> D-Fructose 6-phosphate (R13199, EC 5.3.1.9). Catalysed by transaldolase / glucose-6-phosphate isomerase: B0W47_08160, B0W47_15595.
10. alpha-D-Glucose 6-phosphate <=> beta-D-Glucose 6-phosphate (R02739, EC 5.3.1.9). Catalysed by transaldolase / glucose-6-phosphate isomerase: B0W47_08160, B0W47_15595.

[Entner-Doudoroff pathway, glucose-6P => glyceraldehyde-3P + pyruvate (module M00008, complete in this genome)]
1. beta-D-Glucose 6-phosphate => D-Glucono-1,5-lactone 6-phosphate. Reaction R02736 (B0W47_03615, B0W47_09925, B0W47_08150, B0W47_15605), as in step 1 of module M00004.
2. D-Glucono-1,5-lactone 6-phosphate => 6-Phospho-D-gluconate. Reaction R02035 (B0W47_08135, B0W47_15615, B0W47_02645), as in step 2 of module M00004.
3. 6-Phospho-D-gluconate => 2-Dehydro-3-deoxy-6-phospho-D-gluconate. 6-Phospho-D-gluconate <=> 2-Dehydro-3-deoxy-6-phospho-D-gluconate + H2O (R02036, EC 4.2.1.12). Catalysed by phosphogluconate dehydratase: B0W47_12250.
4. 2-Dehydro-3-deoxy-6-phospho-D-gluconate <=> D-Glyceraldehyde 3-phosphate + Pyruvate (R05605, EC 4.1.2.14). Catalysed by 2-dehydro-3-deoxyphosphogluconate aldolase / (4S)-4-hydroxy-2-oxoglutarate aldolase: B0W47_12245.

[Further reactions]
* D-Fructose 1,6-bisphosphate <=> D-Glyceraldehyde 3-phosphate. D-Fructose 1,6-bisphosphate <=> Glycerone phosphate + D-Glyceraldehyde 3-phosphate (R01068, EC 4.1.2.13). Catalysed by fructose-bisphosphate aldolase, class I: B0W47_15575; fructose-bisphosphate aldolase, class II: B0W47_00320; fructose-bisphosphate aldolase, class I: B0W47_08035.
* D-Ribose 5-phosphate <=> 5-Phospho-alpha-D-ribose 1-diphosphate. ATP + D-Ribose 5-phosphate <=> AMP + 5-Phospho-alpha-D-ribose 1-diphosphate (R01049, EC 2.7.6.1). Catalysed by ribose-phosphate pyrophosphokinase: B0W47_11610.
* D-Xylulose 5-phosphate => D-Glyceraldehyde 3-phosphate. D-Xylulose 5-phosphate + Orthophosphate <=> Acetyl phosphate + D-Glyceraldehyde 3-phosphate + H2O (R01621, EC 4.1.2.9). Catalysed by xylulose-5-phosphate/fructose-6-phosphate phosphoketolase: B0W47_08855.
* D-Fructose 1,6-bisphosphate => D-Fructose 6-phosphate. D-Fructose 1,6-bisphosphate + H2O <=> D-Fructose 6-phosphate + Orthophosphate (R00762, EC 3.1.3.11). Catalysed by fructose-1,6-bisphosphatase II / sedoheptulose-1,7-bisphosphatase: B0W47_00315.
* alpha-D-Glucose 6-phosphate <=> beta-D-Fructose 6-phosphate (R02740, EC 5.3.1.9). Catalysed by transaldolase / glucose-6-phosphate isomerase: B0W47_08160, B0W47_15595.
* D-Gluconic acid => 6-Phospho-D-gluconate. ATP + D-Gluconic acid <=> ADP + 6-Phospho-D-gluconate (R01737, EC 2.7.1.12). Catalysed by gluconokinase: B0W47_06475, B0W47_08125, B0W47_04440.
* D-Gluconic acid => 2-Keto-D-gluconic acid. D-Gluconic acid + FAD <=> 2-Keto-D-gluconic acid + FADH2 (R01741, EC 1.1.99.3). Catalysed by gluconate 2-dehydrogenase alpha chain: B0W47_05400; gluconate 2-dehydrogenase gamma chain: B0W47_05405.
* D-Glycerate => 2-Phospho-D-glycerate. D-Glycerate + ATP <=> 2-Phospho-D-glycerate + ADP (R08572, EC 2.7.1.165). Catalysed by glycerate 2-kinase: B0W47_12440.
* D-Glucono-1,5-lactone => D-Gluconic acid. D-Glucono-1,5-lactone + H2O <=> D-Gluconic acid (R01519, EC 3.1.1.17). Catalysed by gluconolactonase: B0W47_10430.
* D-Ribose <=> D-Ribose 5-phosphate. ATP + D-Ribose <=> ADP + D-Ribose 5-phosphate (R01051, EC 2.7.1.15). Catalysed by ribokinase: B0W47_10590.
* alpha-D-Ribose 1-phosphate <=> D-Ribose 5-phosphate (R01057, EC 5.4.2.2). Catalysed by phosphoglucomutase: B0W47_02175.
* beta-D-Glucose <=> D-Glucono-1,5-lactone. beta-D-Glucose + NAD+ <=> D-Glucono-1,5-lactone + NADH + H+ (R01520, EC 1.1.1.47). Catalysed by glucose 1-dehydrogenase: B0W47_16120.
* beta-D-Glucose <=> D-Glucono-1,5-lactone. beta-D-Glucose + NADP+ <=> D-Glucono-1,5-lactone + NADPH + H+ (R01521, EC 1.1.1.47). Catalysed by glucose 1-dehydrogenase: B0W47_16120.
* Deoxyribose <=> 2-Deoxy-D-ribose 5-phosphate. 2-Deoxy-D-ribose 5-phosphate + ADP <=> Deoxyribose + ATP (R02750, EC 2.7.1.15). Catalysed by ribokinase: B0W47_10590.
* D-Glucose => D-Glucono-1,5-lactone. D-Glucose + Ubiquinone <=> D-Glucono-1,5-lactone + Ubiquinol (R06620, EC 1.1.5.2). Catalysed by quinoprotein glucose dehydrogenase: B0W47_02520, B0W47_01010, B0W47_10950.

[Modules complete in this genome]
* Pentose phosphate pathway (Pentose phosphate cycle) (M00004)
* PRPP biosynthesis, ribose-5P => PRPP (M00005)
* Pentose phosphate pathway, oxidative phase, glucose-6P => ribulose-5P (M00006)
* Pentose phosphate pathway, non-oxidative phase, fructose-6P => ribose-5P (M00007)
* Entner-Doudoroff pathway, glucose-6P => glyceraldehyde-3P + pyruvate (M00008)
